A KEGG organism pathway
Organism: Erythrobacter litoralis DSM 8509 (Prokaryotes > Bacteria > Alphaproteobacteria > Erythrobacter)
The steps and any description are KEGG's general ones. This genome's genes are matched to them by orthology.

Reaction sequence 1
1) D-Glucose 1-phosphate => dTDP-glucose. dTTP + D-Glucose 1-phosphate <=> Diphosphate + dTDP-glucose (R02328, EC 2.7.7.24). Catalysed by glucose-1-phosphate thymidylyltransferase: Ga0102493_111398.
2) dTDP-glucose => dTDP-4-oxo-6-deoxy-D-glucose. dTDP-glucose <=> dTDP-4-oxo-6-deoxy-D-glucose + H2O (R06513, EC 4.2.1.46). Catalysed by dTDP-glucose 4,6-dehydratase: Ga0102493_111401.
3) dTDP-4-oxo-6-deoxy-D-glucose <=> dTDP-4-dehydro-beta-L-rhamnose (R06514, EC 5.1.3.13). Catalysed by dTDP-4-dehydrorhamnose 3,5-epimerase: Ga0102493_111399.
4) dTDP-4-dehydro-beta-L-rhamnose => dTDP-L-rhamnose. dTDP-L-rhamnose + NADP+ <=> dTDP-4-dehydro-beta-L-rhamnose + NADPH + H+ (R02777, EC 1.1.1.133). Catalysed by dTDP-4-dehydrorhamnose reductase: Ga0102493_111400.

Further reactions
  1D-myo-Inositol 3-phosphate => myo-Inositol. 1D-myo-Inositol 3-phosphate + H2O <=> myo-Inositol + Orthophosphate (R01187, EC 3.1.3.25). Catalysed by myo-inositol-1(or 4)-monophosphatase: Ga0102493_111043, Ga0102493_112695.
  D-Glucose => D-Glucose 6-phosphate. ATP + D-Glucose <=> ADP + D-Glucose 6-phosphate (R00299, EC 2.7.1.2). Catalysed by glucokinase: Ga0102493_11382.

The pathway described above: Streptomycin biosynthesis - Erythrobacter litoralis DSM 8509
KEGG pathway elq00521
Class: Metabolism > Biosynthesis of other secondary metabolites

Streptomycin is an aminocyclitol-aminoglycoside antibiotic produced by Streptomyces griseus. Streptomycin consists of aminocyclitol (streptidine), 6-deoxyhexose (streptose), and N-methyl-L-glucosamine moieties, which are formed by independent biosynthetic pathways. All of the moieties are derived from D-glucose. The streptidine moiety is synthesized via myo-inositol, which is then oxidized at C-1 and transaminated to give scyllo-inosamine. After phosphorylation, the compound is transamidinated by arginine. The same procedure is repeated at the C-3 position. The streptose moiety is made from D-glucose via a dTDP-glucose pathway. The exact biosynthetic route for the N-methyl-L-glucosamine moiety is unknown, though the biosynthetic gene cluster have been proposed.

Modules complete in this genome
  dTDP-L-Rha biosynthesis, Glc-1P => dTDP-L-Rha (M00793)
